Terpenoid backbone biosynthesis - Methylomonas rapida
KEGG pathway mrp00900
Organism: Methylomonas rapida (Prokaryotes > Bacteria > other Gammaproteobacteria > Methylomonas)
Projected from a reference pathway through KEGG orthologs, so not all of it need apply to this organism.
Only part of this genome's gene assignments is listed here.
Class: Metabolism > Metabolism of terpenoids and polyketides

Terpenoids, also known as isoprenoids, are a large class of natural products consisting of isoprene (C5) units. There are two biosynthetic pathways, the mevalonate pathway and the non-mevalonate pathway or the MEP/DOXP pathway, for the terpenoid building blocks: isopentenyl diphosphate (IPP) and dimethylallyl diphosphate (DMAPP). The action of prenyltransferases then generates higher-order building blocks: geranyl diphosphate (GPP), farsenyl diphosphate (FPP), and geranylgeranyl diphosphate (GGPP), which are the precursors of monoterpenoids (C10), sesquiterpenoids (C15), and diterpenoids (C20), respectively. Condensation of these building blocks gives rise to the precursors of sterols (C30) and carotenoids (C40). The MEP/DOXP pathway is absent in higher animals and fungi, but in green plants the MEP/DOXP and mevalonate pathways co-exist in separate cellular compartments. The MEP/DOXP pathway, operating in the plastids, is responsible for the formation of essential oil monoterpenes and linalyl acetate, some sesquiterpenes, diterpenes, and carotenoids and phytol. The mevalonate pathway, operating in the cytosol, gives rise to triterpenes, sterols, and most sesquiterpenes.

## C5 isoprenoid biosynthesis, non-mevalonate pathway (module M00096, partly present)
Step 1: D-Glyceraldehyde 3-phosphate + Pyruvate <=> 1-Deoxy-D-xylulose 5-phosphate. Pyruvate + D-Glyceraldehyde 3-phosphate <=> 1-Deoxy-D-xylulose 5-phosphate + CO2 (R05636, EC 2.2.1.7). Catalysed by 1-deoxy-D-xylulose-5-phosphate synthase: dxs (NM686_004010), dxs (NM686_004065).
Step 2: 1-Deoxy-D-xylulose 5-phosphate => 2-C-Methyl-D-erythritol 4-phosphate. 2-C-Methyl-D-erythritol 4-phosphate + NADP+ <=> 1-Deoxy-D-xylulose 5-phosphate + NADPH + H+ (R05688, EC 1.1.1.267). Catalysed by 1-deoxy-D-xylulose-5-phosphate reductoisomerase: ispC (NM686_008960).
Step 3: 2-C-Methyl-D-erythritol 4-phosphate => 4-(Cytidine 5'-diphospho)-2-C-methyl-D-erythritol. 2-C-Methyl-D-erythritol 4-phosphate + CTP <=> 4-(Cytidine 5'-diphospho)-2-C-methyl-D-erythritol + Diphosphate (R05633, EC 2.7.7.60). Catalysed by 2-C-methyl-D-erythritol 4-phosphate cytidylyltransferase: ispD (NM686_003625).
Step 4: 4-(Cytidine 5'-diphospho)-2-C-methyl-D-erythritol => 2-Phospho-4-(cytidine 5'-diphospho)-2-C-methyl-D-erythritol. 4-(Cytidine 5'-diphospho)-2-C-methyl-D-erythritol + ATP <=> 2-Phospho-4-(cytidine 5'-diphospho)-2-C-methyl-D-erythritol + ADP (R05634, EC 2.7.1.148). Catalysed by 4-diphosphocytidyl-2-C-methyl-D-erythritol kinase: ispE (NM686_018530).
Step 5: 2-Phospho-4-(cytidine 5'-diphospho)-2-C-methyl-D-erythritol => 2-C-Methyl-D-erythritol 2,4-cyclodiphosphate. 2-Phospho-4-(cytidine 5'-diphospho)-2-C-methyl-D-erythritol <=> 2-C-Methyl-D-erythritol 2,4-cyclodiphosphate + CMP (R05637, EC 4.6.1.12). Catalysed by 2-C-methyl-D-erythritol 2,4-cyclodiphosphate synthase: ispF (NM686_003620).
Step 6: 2-C-Methyl-D-erythritol 2,4-cyclodiphosphate => 1-Hydroxy-2-methyl-2-butenyl 4-diphosphate. 2-C-Methyl-D-erythritol 2,4-cyclodiphosphate + 2 Reduced ferredoxin <=> 1-Hydroxy-2-methyl-2-butenyl 4-diphosphate + H2O + 2 Oxidized ferredoxin (R08689, EC 1.17.7.1). Catalysed by (E)-4-hydroxy-3-methylbut-2-enyl-diphosphate synthase: ispG (NM686_014105). Alternatively: 1-Hydroxy-2-methyl-2-butenyl 4-diphosphate + H2O + Oxidized flavodoxin <=> 2-C-Methyl-D-erythritol 2,4-cyclodiphosphate + Reduced flavodoxin (R10859, EC 1.17.7.3). Catalysed by (E)-4-hydroxy-3-methylbut-2-enyl-diphosphate synthase: ispG.
Step 7: 1-Hydroxy-2-methyl-2-butenyl 4-diphosphate => Isopentenyl diphosphate. 1-Hydroxy-2-methyl-2-butenyl 4-diphosphate + 2 Reduced ferredoxin + 2 H+ <=> Isopentenyl diphosphate + 2 Oxidized ferredoxin + H2O (R05884, EC 1.17.7.4). Catalysed by 4-hydroxy-3-methylbut-2-en-1-yl diphosphate reductase: ispH (NM686_009005).
Step 8: Isopentenyl diphosphate <=> Dimethylallyl diphosphate. Reaction R01123.

## C10-C20 isoprenoid biosynthesis, bacteria (module M00364, partly present)
Step 1: Dimethylallyl diphosphate + Isopentenyl diphosphate => Geranyl diphosphate. Dimethylallyl diphosphate + Isopentenyl diphosphate <=> Diphosphate + Geranyl diphosphate (R01658, EC 2.5.1.1). Catalysed by geranylgeranyl diphosphate synthase, type II: ispA (NM686_004070).
Step 2: Geranyl diphosphate + Isopentenyl diphosphate => trans,trans-Farnesyl diphosphate. Geranyl diphosphate + Isopentenyl diphosphate <=> Diphosphate + trans,trans-Farnesyl diphosphate (R02003, EC 2.5.1.10). Catalysed by geranylgeranyl diphosphate synthase, type II: ispA.
Step 3: trans,trans-Farnesyl diphosphate + Isopentenyl diphosphate => Geranylgeranyl diphosphate. trans,trans-Farnesyl diphosphate + Isopentenyl diphosphate <=> Diphosphate + Geranylgeranyl diphosphate (R02061, EC 2.5.1.29). Catalysed by geranylgeranyl diphosphate synthase, type II: ispA.

## Further reactions
- 1-Hydroxy-2-methyl-2-butenyl 4-diphosphate => Dimethylallyl diphosphate. Dimethylallyl diphosphate + 2 Oxidized ferredoxin + H2O <=> 1-Hydroxy-2-methyl-2-butenyl 4-diphosphate + 2 Reduced ferredoxin + 2 H+ (R08210, EC 1.17.7.4). Catalysed by 4-hydroxy-3-methylbut-2-en-1-yl diphosphate reductase: ispH.
- trans,trans-Farnesyl diphosphate => all-trans-Octaprenyl diphosphate. trans,trans-Farnesyl diphosphate + 5 Isopentenyl diphosphate <=> all-trans-Octaprenyl diphosphate + 5 Diphosphate (R09248, EC 2.5.1.90). Catalysed by octaprenyl-diphosphate synthase: ispB (NM686_017440).
